Organism: Neisseria musculi. Proteins placed by automatic annotation (unreviewed entries).

Sub-pathway: dimethylallyl diphosphate from (2E)-4-hydroxy-3-methylbutenyl diphosphate
Step 1 of 1: 4-hydroxy-3-methylbut-2-enyl diphosphate reductase (EC 1.17.7.4). Genes: ispH (H7A79_1368, A0A7H1MBW5)
  dimethylallyl diphosphate + 2 oxidized [2Fe-2S]-[ferredoxin] + H2O = (2E)-4-hydroxy-3-methylbut-2-enyl diphosphate + 2 reduced [2Fe-2S]-[ferredoxin] + 2 H(+) [RHEA:24825]
  isopentenyl diphosphate + 2 oxidized [2Fe-2S]-[ferredoxin] + H2O = (2E)-4-hydroxy-3-methylbut-2-enyl diphosphate + 2 reduced [2Fe-2S]-[ferredoxin] + 2 H(+) [RHEA:24488]

Pathway: dimethylallyl diphosphate biosynthesis (isoprenoid biosynthesis) in Neisseria musculi.
